# Vesicle trafficking > ER export trafficking > Coat protein II (COPII) coatomer machinery > coat protein recruiting > Sar1-GTPase-regulating protein (Sec16)

Organism: Lupinus albus
Source: MapMan bin assignment (PLAZA 5.0)

Genes assigned to this bin (4):
Lalb_Chr05g0214461 Lalb_Chr09g0324381 Lalb_Chr09g0324391 Lalb_Chr16g0379571

Identifier: 22.1.1.2.3
Parent bin: Vesicle trafficking > ER export trafficking > Coat protein II (COPII) coatomer machinery > coat protein recruiting
